Pathway: O-Antigen nucleotide sugar biosynthesis - Curtobacterium aetherium
KEGG pathway cuf00541
Organism: Curtobacterium aetherium (Prokaryotes > Bacteria > Actinomycetota > Curtobacterium)
Projected from a reference pathway through KEGG orthologs, so not all of it need apply to this organism.
Only part of this genome's gene assignments is listed here.
Class: Metabolism > Glycan biosynthesis and metabolism

## dTDP-L-Rha biosynthesis, Glc-1P => dTDP-L-Rha (module M00793, complete in this genome)
(1) D-Glucose 1-phosphate => dTDP-glucose. dTTP + D-Glucose 1-phosphate <=> Diphosphate + dTDP-glucose (R02328, EC 2.7.7.24). Catalysed by glucose-1-phosphate thymidylyltransferase: rfbA (KM842_03095).
(2) dTDP-glucose => dTDP-4-oxo-6-deoxy-D-glucose. dTDP-glucose <=> dTDP-4-oxo-6-deoxy-D-glucose + H2O (R06513, EC 4.2.1.46). Catalysed by dTDP-glucose 4,6-dehydratase: rfbB (KM842_03070).
(3) dTDP-4-oxo-6-deoxy-D-glucose => dTDP-4-dehydro-beta-L-rhamnose. Reaction R06514.
(4) dTDP-4-dehydro-beta-L-rhamnose => dTDP-L-rhamnose. dTDP-L-rhamnose + NADP+ <=> dTDP-4-dehydro-beta-L-rhamnose + NADPH + H+ (R02777, EC 1.1.1.133). Catalysed by dTDP-4-dehydrorhamnose reductase: rfbD (KM842_03065).

## UDP-L-FucNAc biosynthesis, UDP-GlcNAc => UDP-L-FucNAc (module M00923, partly present)
(1) UDP-N-acetyl-alpha-D-glucosamine => UDP-2-acetamido-2,6-dideoxy-beta-L-arabino-hexos-4-ulose. UDP-N-acetyl-alpha-D-glucosamine <=> UDP-2-acetamido-2,6-dideoxy-beta-L-arabino-hexos-4-ulose + H2O (R09697, EC 4.2.1.115). Catalysed by UDP-N-acetylglucosamine 4,6-dehydratase: KM842_11070.
(2) UDP-2-acetamido-2,6-dideoxy-beta-L-arabino-hexos-4-ulose => UDP-2-acetamido-2,6-dideoxy-beta-L-lyxo-4-hexulose. Reaction R12553.
(3) UDP-2-acetamido-2,6-dideoxy-beta-L-lyxo-4-hexulose => UDP-2-acetamido-2,6-dideoxy-beta-L-talose. Reaction R12552.
(4) UDP-2-acetamido-2,6-dideoxy-beta-L-talose <=> UDP-N-acetyl-beta-L-fucosamine (R10676, EC 5.1.3.28). Catalysed by UDP-N-acetyl-L-fucosamine synthase: wecB (KM842_11080).

## Further reactions
- UDP-glucose => UDP-glucuronate. UDP-glucose + H2O + 2 NAD+ <=> UDP-glucuronate + 2 NADH + 2 H+ (R00286, EC 1.1.1.22). Catalysed by UDPglucose 6-dehydrogenase: KM842_03000.
- D-glycero-beta-D-manno-Heptose 7-phosphate => D-glycero-beta-D-manno-Heptose 1,7-bisphosphate. ATP + D-glycero-beta-D-manno-Heptose 7-phosphate <=> ADP + D-glycero-beta-D-manno-Heptose 1,7-bisphosphate (R05646, EC 2.7.1.167). Catalysed by D-beta-D-heptose 7-phosphate kinase / D-beta-D-heptose 1-phosphate adenosyltransferase: rfaE2 (KM842_05445).
- D-glycero-beta-D-manno-Heptose 1-phosphate => ADP-D-glycero-beta-D-manno-heptose. ATP + D-glycero-beta-D-manno-Heptose 1-phosphate <=> Diphosphate + ADP-D-glycero-beta-D-manno-heptose (R05644, EC 2.7.7.70). Catalysed by D-beta-D-heptose 7-phosphate kinase / D-beta-D-heptose 1-phosphate adenosyltransferase: rfaE2.
- D-Glucose 1-phosphate <=> UDP-glucose. UTP + D-Glucose 1-phosphate <=> Diphosphate + UDP-glucose (R00289, EC 2.7.7.9). Catalysed by UTP--glucose-1-phosphate uridylyltransferase: galU (KM842_15620).
- N-Acetyl-alpha-D-glucosamine 1-phosphate => UDP-N-acetyl-alpha-D-glucosamine. UTP + N-Acetyl-alpha-D-glucosamine 1-phosphate <=> Diphosphate + UDP-N-acetyl-alpha-D-glucosamine (R00416, EC 2.7.7.23). Catalysed by bifunctional UDP-N-acetylglucosamine pyrophosphorylase / glucosamine-1-phosphate N-acetyltransferase: glmU (KM842_09375).

## Modules complete in this genome
- dTDP-L-Rha biosynthesis, Glc-1P => dTDP-L-Rha (M00793)
